5-methoxycarbonylmethyl-2-thiouridine-tRNA biosynthesis in Millerozyma farinosa CBS 7064

Class: tRNA modification. Proteins placed by automatic annotation (unreviewed entries).

Member: tRNA carboxymethyluridine synthase (EC 2.3.1.311). Genes: Piso0_001260 (GNLVRS01_PISO0I01020g, G8YDW2), Piso0_001260 (GNLVRS01_PISO0E01192g, G8YMP2)
  uridine(34) in tRNA + acetyl-CoA + S-adenosyl-L-methionine + H2O = 5-(carboxymethyl)uridine(34) in tRNA + 5'-deoxyadenosine + L-methionine + CoA + 2 H(+) [RHEA:61020]
Other members. Genes: Piso0_005729 (GNLVRS01_PISO0N21309g, G8XZS7), Piso0_005162 (GNLVRS01_PISO0N09165g, G8Y1F6), Piso0_005729 (GNLVRS01_PISO0M21066g, G8Y2R9), Piso0_005162 (GNLVRS01_PISO0M08966g, G8Y4D8), Piso0_003235 (GNLVRS01_PISO0G07860g, G8YHJ9), Piso0_003349 (GNLVRS01_PISO0G10368g, G8YHV9), Piso0_003384 (GNLVRS01_PISO0G11138g, G8YIX9), Piso0_000635 (GNLVRS01_PISO0D00795g, G8YPM5), Piso0_000635 (GNLVRS01_PISO0C00706g, G8YR35), Piso0_000142 (GNLVRS01_PISO0B03037g, G8YT71), Piso0_000171 (GNLVRS01_PISO0B03653g, G8YT99), Piso0_000142 (GNLVRS01_PISO0A02904g, G8YUM5), Piso0_000171 (GNLVRS01_PISO0A03498g, G8YUQ2), Piso0_000406 (GNLVRS01_PISO0A08646g, G8YVC9)
